One subsystem of EMBL GEMs Idiomarina sediminum DSM 21906, a genome-scale metabolic model of Idiomarina sediminum DSM 21906: 35 reactions and 22 genes.
The model file names no subsystems; reactions are grouped by the subsystem or pathway that their identifiers have in BiGG, VMH, KEGG or MetaCyc, so a group may be only a fragment of its pathway.

- 4-Aminobutanoate [extracellular space] + H+ [extracellular space] ⇌ 4-Aminobutanoate [cytosol] + H+ [cytosol]. 4 aminobutyrate reversible transport in via proton symport, no gene assigned.
- Acetoacetate [extracellular space] + H+ [extracellular space] ⇌ Acetoacetate [cytosol] + H+ [cytosol]. Acetoacetate transport via proton symport, no gene assigned.
- Acetaldehyde [extracellular space] ⇌ Acetaldehyde [cytosol]. Acetaldehyde reversible transport, spontaneous (no gene).
- L-Alanine [extracellular space] + H+ [extracellular space] ⇌ L-Alanine [cytosol] + H+ [cytosol]. L alanine reversible transport via proton symport, encoded by WP_026862210.1.
- L-Alanine [extracellular space] + Sodium [extracellular space] → L-Alanine [cytosol] + Sodium [cytosol]. Alanine-Sodium symporter, encoded by WP_026862210.1.
- L-Arginine [extracellular space] + H+ [extracellular space] → L-Arginine [cytosol] + H+ [cytosol]. L arganine reversible transport via proton symport, encoded by WP_026860636.1.
- L-Aspartate [extracellular space] + 2 H+ [extracellular space] → L-Aspartate [cytosol] + 2 H+ [cytosol]. Aspartate transport via proton symport (2 H), encoded by WP_026861846.1.
- Benzoate [extracellular space] ⇌ Benzoate [cytosol]. Benzoate transport (diffusion), spontaneous (no gene).
- Choline [extracellular space] + H+ [extracellular space] ⇌ Choline [cytosol] + H+ [cytosol]. Choline transport via proton symport, encoded by WP_026860402.1.
- CO2 [extracellular space] ⇌ CO2 [cytosol]. CO2 transporter via diffusion, spontaneous (no gene).
- Deoxyadenosine [extracellular space] + H+ [extracellular space] → Deoxyadenosine [cytosol] + H+ [cytosol]. Deoxyadenosine transport in via proton symport, encoded by WP_026860254.1.
- Deoxycytidine [extracellular space] + H+ [extracellular space] → Deoxycytidine [cytosol] + H+ [cytosol]. Deoxycytidine transport in via proton symport, encoded by WP_026860254.1.
- ATP [cytosol] + H2O [cytosol] + Deoxyribose [extracellular space] → ADP [cytosol] + H+ [cytosol] + Phosphate [cytosol] + Deoxyribose [cytosol]. Deoxyribose transport via ABC system, no gene assigned.
- Deoxyuridine [extracellular space] + H+ [extracellular space] → Deoxyuridine [cytosol] + H+ [cytosol]. Deoxyuridine transport in via proton symport, encoded by WP_026860254.1.
- Ethanolamine [extracellular space] ⇌ Ethanolamine [cytosol]. Ethanolamine transport via diffusion  extracellular, no gene assigned.
- Fumarate [extracellular space] + 2 H+ [extracellular space] → Fumarate [cytosol] + 2 H+ [cytosol]. Fumarate transport via proton symport (2 H), encoded by WP_026861846.1.
- D-Glucose [extracellular space] + H+ [extracellular space] → D-Glucose [cytosol] + H+ [cytosol]. D-glucose transport in via proton symport, encoded by WP_026861287.1.
- Glycine [extracellular space] + H+ [extracellular space] ⇌ Glycine [cytosol] + H+ [cytosol]. Glycine reversible transport via proton symport, encoded by WP_026862210.1.
- H2O [extracellular space] ⇌ H2O [cytosol]. H2O transport via diffusion, spontaneous (no gene).
- Hydrogen sulfide [extracellular space] ⇌ Hydrogen sulfide [cytosol]. H2St, spontaneous (no gene).
- H+ [extracellular space] + Potassium [extracellular space] → H+ [cytosol] + Potassium [cytosol]. Potassium reversible transport  via proton symport, encoded by WP_026860342.1 or WP_026861182.1.
- 2 H+ [extracellular space] + L-Malate [extracellular space] → 2 H+ [cytosol] + L-Malate [cytosol]. Malate transport via proton symport (2 H), encoded by WP_026861846.1.
- H+ [extracellular space] + Melibiose [extracellular space] → H+ [cytosol] + Melibiose [cytosol]. Melibiose transport in via symport, encoded by WP_084616807.1.
- Sodium [cytosol] + H+ [extracellular space] → H+ [cytosol] + Sodium [extracellular space]. Sodium proton antiporter  HNA is 11, encoded by WP_026860652.1 or WP_026861020.1 or WP_026861022.1 or WP_026861023.1 or WP_026861024.1 or WP_026861025.1 or WP_034727282.1.
- Ammonium [extracellular space] ⇌ Ammonium [cytosol]. Ammonia reversible transport, spontaneous (no gene).
- O2 [extracellular space] ⇌ O2 [cytosol]. O2 transport  diffusion, spontaneous (no gene).
- H+ [extracellular space] + Phosphate [extracellular space] ⇌ H+ [cytosol] + Phosphate [cytosol]. Phosphate reversible transport via symport, encoded by WP_026860833.1 or WP_026860962.1.
- Sodium [extracellular space] + (R)-Pantothenate [extracellular space] ⇌ Sodium [cytosol] + (R)-Pantothenate [cytosol]. Pantothenate sodium symporter, encoded by WP_026861291.1.
- H+ [extracellular space] + L-Proline [extracellular space] ⇌ H+ [cytosol] + L-Proline [cytosol]. L proline reversible transport via proton symport, encoded by WP_026862123.1.
- Sodium [extracellular space] + L-Proline [extracellular space] → Sodium [cytosol] + L-Proline [cytosol]. Na+/Proline-L symporter, encoded by WP_026861291.1 or WP_026862123.1.
- Pyridoxine [extracellular space] ⇌ Pyridoxine [cytosol]. Pyridoxine transport via diffusion, no gene assigned.
- 2 Sodium [extracellular space] + Sulfate [extracellular space] → 2 Sodium [cytosol] + Sulfate [cytosol]. SO4t4 2, encoded by WP_026861373.1.
- Spermidine [cytosol] + H+ [extracellular space] → H+ [cytosol] + Spermidine [extracellular space]. Spermidine transport out via proton antiport, encoded by WP_026861404.1.
- 2 H+ [extracellular space] + Succinate [extracellular space] → 2 H+ [cytosol] + Succinate [cytosol]. Succinate transport via proton symport (2 H), encoded by WP_026861846.1.
- H+ [extracellular space] + Uridine [extracellular space] → H+ [cytosol] + Uridine [cytosol]. Uridine transport in via proton symport, encoded by WP_026860254.1.

Subsystem: Transport, extracellular